Pathway: Nucleocytoplasmic transport - Zea mays (maize)
KEGG pathway zma03013
Organism: Zea mays (maize) (Eukaryotes > Plants > Monocots > Grass family)
Genes are placed on KEGG's reference pathway by orthology. The organism may not use every step.
Class: Genetic Information Processing > Translation

The exchange of molecules between the nucleus and cytoplasm is mediated through nuclear pore complexes (NPCs) embedded in the nuclear envelope. The NPC is composed of highly conserved, distinct structural modules: the inner pore ring, the cytoplasmic and nuclear rings as well as the cytoplasmic filaments and the nuclear basket. Nuclear transport receptors (e.g. importins and exportins) mediate translocation of cargos through the NPC. Cargo proteins harbouring a nuclear export signal (NES) bind to exportins and Ran-GTP to form an export complex in the nucleoplasm. Nuclear export of bulk mRNA is provided by the non-karyopherin transport proteins TAP-p15 in a Ran-GTP-independent manner. Several EJC factors are known to function in mRNA export.

Genes
- 100037748: elongation factor alpha 2 [K03231]
- 100191475: uncharacterized protein LOC100191475 [K13174]
- 100191507: putative RAN GTPase activating family protein [K14319]
- 100191788: putative pinin_SDK_memA domain family protein [K13114]
- 100193260: GTP-binding nuclear protein Ran-A1 [K07936]
- 100193437: uncharacterized protein LOC100193437 [K15042]
- 100193455: Nuclear-pore anchor [K09291]
- 100193488: uncharacterized protein LOC100193488 [K12881]
- 100193503: uncharacterized protein LOC100193503 [K18655; EC 5.6.2.7]
- 100193617: uncharacterized protein LOC100193617 [K20223]
- 100194061: nucleoporin p58/p45 [K14307]
- 100194141: uncharacterized protein LOC100194141 [K14327]
- 100194333: histone deacetylase complex subunit SAP18 [K14324]
- 100194358: uncharacterized protein LOC100194358 [K14313]
- 100194368: uncharacterized protein LOC100194368 [K07562]
- 100216801: uncharacterized protein LOC100216801 [K20724]
- 100216910: Nuclear pore complex protein NUP35 [K14313]
- 100272301: uncharacterized protein LOC100272301 isoform 1 [K14318]
- 100272594: uncharacterized protein LOC100272594 [K14301]
- 100272607: uncharacterized protein LOC100272607 [K12880]
- 100272743: uncharacterized protein LOC100272743 [K12881]
- 100273358: uncharacterized protein LOC100273358 [K14294]
- 100273504: uncharacterized protein LOC100273504 [K20222]
- 100273670: transportin-1 isoform X1 [K18752]
- 100273684: uncharacterized protein LOC100273684 [K15042]
- 100273717: uncharacterized protein LOC100273717 [K12812; EC 5.6.2.7]
- 100276047: uncharacterized protein LOC100276047 [K20724]
- 100276495: uncharacterized protein LOC100276495 [K14308]
- 100276645: uncharacterized protein LOC100276645 [K20724]
- 100276843: uncharacterized protein LOC100276843 [K14317]
- 100278324: uncharacterized protein LOC100278324 [K12881]
- 100278395: uncharacterized protein LOC100278395 [K14315]
- 100278489: uncharacterized protein LOC100278489 [K14291]
- 100279122: uncharacterized protein LOC100279122 [K14311]
- 100279429: uncharacterized protein LOC100279429 [K14297]
- 100279432: protein mago nashi [K12877]
- 100279524: THO complex subunit 4 [K12881]
- 100280047: uncharacterized protein LOC100280047 [K14004]
- 100280157: THO complex subunit 4C [K12881]
- 100280336: THO complex subunit 4 [K12881]
- 100280575: uncharacterized protein LOC100280575 [K12877]
- 100280761: RNA-binding protein 8A [K12876]
- 100280784: uncharacterized protein LOC100280784 [K10577]
- 100280855: uncharacterized protein LOC100280855 [K12883]
- 100281383: importin alpha-2 subunit [K15042]
- 100281505: uncharacterized protein LOC100281505 [K14321]
- 100282153: uncharacterized protein LOC100282153 [K15042]
- 100282624: SEC13-related protein [K14004]
- 100282735: ubiquitin-conjugating enzyme E2 I [K10577]
- 100282843: uncharacterized protein LOC100282843 [K07936]
- 100282882: nucleoporin p58/p45 [K14307]
- 100283191: pinin/SDK/memA/ protein conserved region containing protein [K13114]
- 100283608: importin alpha-1b subunit [K15042]
- 100283613: SEC13-related protein [K14004]
- 100283675: rae1-like protein [K14298]
- 100283725: uncharacterized protein LOC100283725 [K12883]
- 100283731: SUMO-conjugating enzyme SCE1 [K10577]
- 100283795: PYM protein [K14294]
- 100283879: SEC13-related protein [K14004]
- 100283893: RNA-binding protein 8A [K12876]
- 100283928: uncharacterized protein LOC100283928 [K12876]
- 100283954: ngg1 interacting factor 3 like 1 binding protein 1 [K13176]
- IDP351 (100284280): uncharacterized protein LOC100284280 [K14299]
- 100284707: elongation factor 1-alpha [K03231]
- 100285840: MPPN domain containing protein [K14313]
- 100286267: rae1-like protein [K14298]
- 100286309: uncharacterized protein LOC100286309 [K03231]
- 100304088: ubiquitin-conjugating enzyme E2 I [K10577]
- 100304236: uncharacterized protein LOC100304236 [K14326; EC 5.6.2.5, 5.6.2.3]
- 100304252: uncharacterized protein LOC100304252 [K12878]
- 100304415: splicing factor PWI domain-containing protein [K13171]
- 100381502: histone deacetylase complex subunit SAP18 [K14324]
- 100381804: uncharacterized protein LOC100381804 [K14319]
- 100381870: uncharacterized protein LOC100381870 [K12875]
- 100381924: uncharacterized protein LOC100381924 [K14304]
- 100381984: uncharacterized protein LOC100381984 [K14293]
- 100381988: uncharacterized protein LOC100381988 [K18752]
- 100382556: uncharacterized protein LOC100382556 [K15436]
- 100382780: uncharacterized protein LOC100382780 [K14306]
- 100382806: uncharacterized protein LOC100382806 [K07936]
- 100383288: regulator of nonsense transcripts 1 homolog isoform X1 [K14326; EC 5.6.2.5, 5.6.2.3]
- 100383460: uncharacterized protein LOC100383460 [K14320]
- 100383753: uncharacterized protein LOC100383753 [K20221]
- 100383778: uncharacterized protein LOC100383778 [K14293]
- 100384150: uncharacterized protein LOC100384150 [K20224]
- 100384227: uncharacterized protein LOC100384227 [K14290]
- 100384390: uncharacterized protein LOC100384390 [K14314]
- 100384654: uncharacterized protein LOC100384654 [K12812; EC 5.6.2.7]
- 100384700: nuclear cap-binding protein subunit 1 isoform X1 [K12882]
- 100384809: uncharacterized protein LOC100384809 [K14300]
- 100501287: uncharacterized protein LOC100501287 [K14303]
- 100501750: nonsense-mediated mRNA decay NMD3 family protein [K07562]
- 100502129: uncharacterized protein LOC100502129 isoform X1 [K12875]
- 100502456: nonsense-mediated mRNA decay NMD3 family protein [K07562]
- 101202711: uncharacterized protein LOC101202711 [K14297]
- 103625708: protein EXPORTIN 1A [K14290]
- 103625787: protein GLE1 isoform X1 [K18723]
- 103625943: exportin-2 [K18423]
- 103626170: transportin MOS14 isoform X1 [K15436]
- 103626805: nuclear pore complex protein NUP205 isoform X1 [K14310]
- 103627442: regulator of nonsense transcripts UPF2 [K14327]
- 103627913: eukaryotic initiation factor 4A-III homolog [K13025; EC 5.6.2.7]
- 103628806: uncharacterized protein LOC103628806 [K14315]
- 103629871: exportin-7-A isoform X1 [K18460]
- 103630200: elongation factor 1-alpha-like [K03231]
- 103630277: importin subunit beta-1 [K14293]
- 103630761: GTP-binding nuclear protein Ran-2 [K07936]
- 103631020: THO complex subunit 7B [K13176]
- 103632647: THO complex subunit 6 [K13175]
- 103632918: nuclear pore complex protein NUP155 isoform X1 [K14312]
- 103633334: importin-5 [K20222]
- 103633416: exportin-T [K14288]
- 103634826: nuclear pore complex protein NUP93A [K14309]
- 103635172: protein HASTY 1 isoform X1 [K14289]
- 103635497: elongation factor 1-alpha [K03231]
- 103635498: elongation factor 1-alpha-like [K03231]
- 103635758: importin subunit beta-1 [K14293]
- 103635858: formin-like protein 5 isoform X2 [K12875]
- 103636269: uncharacterized protein LOC103636269 [K14325]
- 103637360: GTP-binding nuclear protein Ran1B [K07936]
- 103637558: SUMO-conjugating enzyme SCE1 [K10577]
- 103637587: uncharacterized WD repeat-containing protein alr3466-like [K12880]
- 103639085: SUMO-conjugating enzyme SCE1 [K10577]
- 103639423: nuclear pore complex protein NUP155 isoform X1 [K14312]
- 103639534: nuclear pore complex protein NUP96 [K14297]
- 103641667: regulator of nonsense transcripts UPF3-like [K14328]
- 103643456: exportin-4 isoform X1 [K25203]
- 103643902: exportin-2 [K18423]
- 103644232: protein GLE1 [K18723]
- 103645634: nuclear pore complex protein NUP58 [K14307]
- 103646037: SUMO-conjugating enzyme SCE1 [K10577]
- 103646424: regulator of nonsense transcripts UPF3 [K14328]
- 103647839: exportin-T isoform X1 [K14288]
- 103647957: importin-11 isoform X1 [K25201]
- 103649953: importin subunit alpha-1a [K15042]
- 103650711: uncharacterized protein LOC103650711 [K14325]
- 103652539: THO complex subunit 2 [K12879]
- 103654391: transportin MOS14 [K15436]
- 103655412: importin beta-like SAD2 isoform X1 [K20223]
- 109939177: elongation factor 1-alpha [K03231]
- 542555: elongation factor alpha 5 [K03231]
- 542581: elongation factor 1-alpha [K03231]
- 542620: elongation factor alpha 3 [K03231]
- 732749: putative RH2 protein [K13025; EC 5.6.2.7]
